A KEGG organism pathway
Organism: Corynebacterium epidermidicanis (Prokaryotes > Bacteria > Actinomycetota > Corynebacterium)
Genes are placed on KEGG's reference pathway by orthology. The organism may not use every step.

Reaction sequence 1
1) Acetyl-CoA <=> Acetyl phosphate. Acetyl-CoA + Orthophosphate <=> CoA + Acetyl phosphate (R00230, EC 2.3.1.8). Catalysed by phosphate acetyltransferase: pta (CEPID_01690).
2) Acetyl phosphate <=> Acetate. ATP + Acetate <=> ADP + Acetyl phosphate (R00315, EC 2.7.2.1). Catalysed by acetate kinase: ackA (CEPID_01695).

Name of this pathway: Taurine and hypotaurine metabolism - Corynebacterium epidermidicanis
KEGG pathway cei00430
Class: Metabolism > Metabolism of other amino acids

Modules complete in this genome
* Phosphate acetyltransferase-acetate kinase pathway, acetyl-CoA => acetate (M00579)
